A KEGG organism pathway
Organism: Shewanella carassii (Prokaryotes > Bacteria > other Gammaproteobacteria > Shewanella)
Projected from a reference pathway through KEGG orthologs, so not all of it need apply to this organism.
Only part of this genome's gene assignments is listed here.

## Reactions
* 5-Aminopentanoate <=> 5-Oxopentanoate. 5-Aminopentanoate + 2-Oxoglutarate <=> 5-Oxopentanoate + L-Glutamate (R02274, EC 2.6.1.48). Catalysed by 4-aminobutyrate aminotransferase / (S)-3-amino-2-methylpropionate transaminase / 5-aminovalerate transaminase: puuE (TUM17387_29250).
* 5-Oxopentanoate <=> Glutarate. 5-Oxopentanoate + NAD+ + H2O <=> Glutarate + NADH + H+ (R02401, EC 1.2.1.20). Catalysed by succinate-semialdehyde dehydrogenase / glutarate-semialdehyde dehydrogenase: TUM17387_13290, puuC (TUM17387_29260).
* Glutaryl-CoA => Crotonoyl-CoA. Glutaryl-CoA + Electron-transferring flavoprotein <=> Crotonoyl-CoA + Reduced electron-transferring flavoprotein + CO2 (R02488, EC 1.3.8.6). Catalysed by glutaryl-CoA dehydrogenase: TUM17387_09500.
* Crotonoyl-CoA => (S)-3-Hydroxybutanoyl-CoA. (S)-3-Hydroxybutanoyl-CoA <=> Crotonoyl-CoA + H2O (R03026, EC 4.2.1.17). Catalysed by 3-hydroxyacyl-CoA dehydrogenase / enoyl-CoA hydratase / 3-hydroxybutyryl-CoA epimerase: fadJ (TUM17387_24300); 3-hydroxyacyl-CoA dehydrogenase / enoyl-CoA hydratase / 3-hydroxybutyryl-CoA epimerase / enoyl-CoA isomerase: fadB (TUM17387_00140).
* (S)-3-Hydroxybutanoyl-CoA <=> Acetoacetyl-CoA. (S)-3-Hydroxybutanoyl-CoA + NAD+ <=> Acetoacetyl-CoA + NADH + H+ (R01975, EC 1.1.1.35). Catalysed by 3-hydroxyacyl-CoA dehydrogenase / enoyl-CoA hydratase / 3-hydroxybutyryl-CoA epimerase: fadJ; 3-hydroxyacyl-CoA dehydrogenase / enoyl-CoA hydratase / 3-hydroxybutyryl-CoA epimerase / enoyl-CoA isomerase: fadB.
* Acetoacetyl-CoA => Acetyl-CoA. 2 Acetyl-CoA <=> CoA + Acetoacetyl-CoA (R00238, EC 2.3.1.9). Catalysed by acetyl-CoA C-acetyltransferase: ivdA (TUM17387_25900).
* [Dihydrolipoyllysine-residue succinyltransferase] S-glutaryldihydrolipoyllysine => Glutaryl-CoA. Glutaryl-CoA + Enzyme N6-(dihydrolipoyl)lysine <=> CoA + [Dihydrolipoyllysine-residue succinyltransferase] S-glutaryldihydrolipoyllysine (R02571, EC 2.3.1.61). Catalysed by 2-oxoglutarate dehydrogenase E2 component (dihydrolipoamide succinyltransferase): sucB (TUM17387_15600).
* Enzyme N6-(dihydrolipoyl)lysine => Enzyme N6-(lipoyl)lysine. Enzyme N6-(dihydrolipoyl)lysine + NAD+ <=> Enzyme N6-(lipoyl)lysine + NADH + H+ (R07618, EC 1.8.1.4). Catalysed by dihydrolipoyl dehydrogenase: lpdA (TUM17387_03870).
* L-Lysine <=> (3S)-3,6-Diaminohexanoate (R00461, EC 5.4.3.2). Catalysed by lysine 2,3-aminomutase: TUM17387_28320.

The pathway described above: Lysine degradation - Shewanella carassii
KEGG pathway scaa00310
Class: Metabolism > Amino acid metabolism
